MapMan bin: Cell wall organisation > cell wall proteins > hydroxyproline-rich glycoprotein activities > extensin activities > extensin glycosylation > extensin beta-1,2-arabinosyltransferase
Species: Dioscorea dumetorum
Database: MapMan bin assignment (PLAZA 5.0)
Identifier: 21.4.1.3.3.2
Parent bin: Cell wall organisation > cell wall proteins > hydroxyproline-rich glycoprotein activities > extensin activities > extensin glycosylation

Genes assigned to this bin (3):
- DDU394G0040
- DDU801G0045
- DDU273G0174
